Organism: Phyllobacterium brassicacearum. Proteins placed by automatic annotation (unreviewed entries).

Sub-pathway: succinyl-CoA from propanoyl-CoA
Step 1 of 3: propionyl-CoA carboxylase (EC 6.4.1.3). Genes: CU102_07645 (A0A2P7BS32)
  propanoyl-CoA + hydrogencarbonate + ATP = (S)-methylmalonyl-CoA + ADP + phosphate + H(+) [RHEA:23720]

Pathway: propanoyl-CoA degradation (metabolic intermediate metabolism) in Phyllobacterium brassicacearum.
